One subsystem of AGORA2 Corynebacterium aurimucosum ATCC 700975, a genome-scale metabolic model of Corynebacterium aurimucosum ATCC 700975, version 2.01: 11 reactions and 12 genes.

- ATP + NAD+ -> ADP + H+ + NADP+ in the cytosol. NAD Kinase (EC 2.7.1.23), encoded by g.2212.peg.765.
- dTTP + NAD+ -> dTDP + H+ + NADP+ in the cytosol. NAD kinase (dTTP) (EC 2.7.1.23), encoded by g.2212.peg.765.
- ATP + H+ + NMN -> NAD+ + Diphosphate in the cytosol. nicotinamide-nucleotide adenylyltransferase (EC 2.7.7.1, 2.7.7.18), encoded by g.2212.peg.2182 or g.2212.peg.419.
- ADP + H+ + NMN -> ATP + N-Ribosylnicotinamide in the cytosol. NMN phosphatase (EC 3.1.3.2), encoded by g.2212.peg.594.
- H2O + Nicotinamide -> Nicotinate + Ammonium in the cytosol. nicotinamidase (EC 3.5.1.19), encoded by g.2212.peg.224.
- H+ + Nicotinate + 5-Phospho-alpha-D-ribose 1-diphosphate -> Nicotinate D-ribonucleotide + Diphosphate in the cytosol. NAPRTase (EC 2.4.2.11), encoded by g.2212.peg.1176.
- ATP + H+ + Nicotinate D-ribonucleotide -> Deamino-NAD+ + Diphosphate in the cytosol. Nicotinate-Nucleotide Adenylyltransferase (EC 2.7.7.1, 2.7.7.18), encoded by 548476.7.2247_4.peg.
- ATP + Deamino-NAD+ + Ammonium -> AMP + H+ + NAD+ + Diphosphate in the cytosol. NAD synthase (nh3) (EC 6.3.1.5, 6.3.5.1), encoded by 548476.7.2488.peg.
- 5,6-Dimethylbenzimidazole + Nicotinate D-ribonucleotide -> N1-(5-Phospho-alpha-D-ribosyl)-5,6-dimethylbenzimidazole + H+ + Nicotinate in the cytosol. Nicotinate-nucleotide dimethylbenzimidazole phosphoribosyltransferase (EC 2.4.2.21), encoded by g.2212.peg.605.
- H2O + Nicotinate D-ribonucleotide -> Nicotinate D-ribonucleoside + phosphate in the cytosol. Nicotinate D-Ribonucleotide Phosphohydrolase (EC 3.1.3.-, 3.1.3.5), encoded by g.2212.peg.1430 or g.2212.peg.37.
- Dihydroxyacetone phosphate + Iminoaspartate -> 2 H2O + phosphate + quinolinate(2-) in the cytosol. quinolinate synthase (EC 4.1.99.-), encoded by 548476.7.2020.peg.

Subsystem: NAD metabolism